Organism: Zostera marina
Source: MapMan bin assignment (PLAZA 5.0)

Genes assigned to this bin (1):
- Zosma70g00160

MapMan bin: Protein biosynthesis > organelle machinery > plastidial ribosome > small ribosomal subunit proteome > component psRPS14
Identifier: 17.7.2.2.14
Parent bin: Protein biosynthesis > organelle machinery > plastidial ribosome > small ribosomal subunit proteome
